Phosphatidylinositol phosphate biosynthesis in Orthonyx spaldingii

Class: Phospholipid metabolism. Proteins placed by automatic annotation (unreviewed entries).

Member: phosphatidylinositol-4,5-bisphosphate 3-kinase (EC 2.7.1.153); non-specific serine/threonine protein kinase (EC 2.7.11.1); phosphatidylinositol 3-kinase (EC 2.7.1.137); phosphatidylinositol-4-phosphate 3-kinase (EC 2.7.1.154). Genes: Pik3cg (ORTSPA_R12415, A0A7K8GMG1)
  a 1,2-diacyl-sn-glycero-3-phospho-(1D-myo-inositol-4,5-bisphosphate) + ATP = a 1,2-diacyl-sn-glycero-3-phospho-(1D-myo-inositol-3,4,5-trisphosphate) + ADP + H(+) [RHEA:21292]
  L-seryl-[protein] + ATP = O-phospho-L-seryl-[protein] + ADP + H(+) [RHEA:17989]
  a 1,2-diacyl-sn-glycero-3-phospho-(1D-myo-inositol) + ATP = a 1,2-diacyl-sn-glycero-3-phospho-(1D-myo-inositol-3-phosphate) + ADP + H(+) [RHEA:12709]
  a 1,2-diacyl-sn-glycero-3-phospho-(1D-myo-inositol 4-phosphate) + ATP = a 1,2-diacyl-sn-glycero-3-phospho-(1D-myo-inositol-3,4-bisphosphate) + ADP + H(+) [RHEA:18373]
Member: phosphatidylinositol-4,5-bisphosphate 3-kinase (EC 2.7.1.153); phosphatidylinositol 3-kinase (EC 2.7.1.137). Genes: Pik3cd (ORTSPA_R13524, A0A7K8GIX8)
  a 1,2-diacyl-sn-glycero-3-phospho-(1D-myo-inositol-4,5-bisphosphate) + ATP = a 1,2-diacyl-sn-glycero-3-phospho-(1D-myo-inositol-3,4,5-trisphosphate) + ADP + H(+) [RHEA:21292]
  1-octadecanoyl-2-(5Z,8Z,11Z,14Z)-eicosatetraenoyl-sn-glycero-3-phospho-1D-myo-inositol 4,5-bisphosphate + ATP = 1-octadecanoyl-2-(5Z,8Z,11Z,14Z-eicosatetraenoyl)-sn-glycero-3-phospho-(1D-myo-inositol 3,4,5-triphosphate) + ADP + H(+) [RHEA:43396]
  a 1,2-diacyl-sn-glycero-3-phospho-(1D-myo-inositol) + ATP = a 1,2-diacyl-sn-glycero-3-phospho-(1D-myo-inositol-3-phosphate) + ADP + H(+) [RHEA:12709]
